DTDP-L-rhamnose biosynthesis in Actinoplanes lutulentus

Class: Carbohydrate biosynthesis. Proteins placed by automatic annotation (unreviewed entries).

Other members. Genes: B0I29_13041 (A0A327YYE9), B0I29_11578 (A0A327ZCV7)
